L-valine biosynthesis in Roseibium album

Class: Amino-acid biosynthesis. Proteins placed by automatic annotation (unreviewed entries).

Sub-pathway: L-valine from pyruvate
Step 1 of 4: acetolactate synthase (EC 2.2.1.6). Genes: ilvI_2 (LA5096_04749, A0A0M7AMT4), ilvH (LA5096_04750, A0A0M7AQJ6)
  2 pyruvate + H(+) = (2S)-2-acetolactate + CO2 [RHEA:25249]
Step 2 of 4: ketol-acid reductoisomerase (NADP(+)) (EC 1.1.1.86); ketol-acid reductoisomerase [NAD(P)(+)] (EC 1.1.1.383). Genes: ilvC (LA5096_04775, A0A0M7ART1)
  (2R)-2,3-dihydroxy-3-methylbutanoate + NADP(+) = (2S)-2-acetolactate + NADPH + H(+) [RHEA:22068]
  (2R,3R)-2,3-dihydroxy-3-methylpentanoate + NADP(+) = (S)-2-ethyl-2-hydroxy-3-oxobutanoate + NADPH + H(+) [RHEA:13493]
Step 3 of 4: dihydroxy-acid dehydratase (EC 4.2.1.9). Genes: ilvD (LA5096_04494, A0A0M7AV91)
  (2R)-2,3-dihydroxy-3-methylbutanoate = 3-methyl-2-oxobutanoate + H2O [RHEA:24809]
  (2R,3R)-2,3-dihydroxy-3-methylpentanoate = (S)-3-methyl-2-oxopentanoate + H2O [RHEA:27694]
Step 4 of 4: branched-chain-amino-acid transaminase (EC 2.6.1.42). Genes: ilvE_4 (LA5096_05166, A0A0M7ATU4)
  L-valine + 2-oxoglutarate = 3-methyl-2-oxobutanoate + L-glutamate [RHEA:24813]
  L-isoleucine + 2-oxoglutarate = (S)-3-methyl-2-oxopentanoate + L-glutamate [RHEA:24801]
  L-leucine + 2-oxoglutarate = 4-methyl-2-oxopentanoate + L-glutamate [RHEA:18321]
